Pathway: Cobalamin transport and metabolism - Hymenobacter yonginensis
KEGG pathway hyk04980
Organism: Hymenobacter yonginensis (Prokaryotes > Bacteria > Bacteroidota > Hymenobacter)
Genes are placed on KEGG's reference pathway by orthology. The organism may not use every step.
Class: Organismal Systems > Digestive system

[Interactions and regulation (reference wiring, genes placed by orthology)]
- Key: -> activation, -| inhibition, => induced expression, =| repressed expression, --- binding, -+- dissociation, ..> indirect effect, -/- lost interaction, ... state change.
- O9Z63_12225 [MMAB] -> Cob(II)alamin (binding/association)
- Cobamide coenzyme -> scpA/O9Z63_12370 [MUT]
- Cobamide coenzyme --- meaB
- meaB --- scpA/O9Z63_12370 [MUT]

[Genes]
- O9Z63_12225: cob(I)yrinic acid a,c-diamide adenosyltransferase [K00798; EC 2.5.1.17]
- meaB (O9Z63_12480): methylmalonyl Co-A mutase-associated GTPase MeaB [K07588; EC 3.6.5.-]
- scpA (O9Z63_12375): methylmalonyl-CoA mutase [K01847; EC 5.4.99.2]
- O9Z63_12370: methylmalonyl-CoA mutase family protein [K01847; EC 5.4.99.2]
- metH (O9Z63_16405): methionine synthase [K00548; EC 2.1.1.13]
